Glutathione biosynthesis in Pseudomonas fulva 12-X

Class: Sulfur metabolism. Proteins placed by automatic annotation (unreviewed entries).

Sub-pathway: glutathione from L-cysteine and L-glutamate
Step 1 of 2: glutamate--cysteine ligase (EC 6.3.2.2). Genes: gshA (Psefu_4038, F6AJ40)
  L-cysteine + L-glutamate + ATP = gamma-L-glutamyl-L-cysteine + ADP + phosphate + H(+) [RHEA:13285]
Step 2 of 2: glutathione synthase (EC 6.3.2.3). Genes: gshB (Psefu_0319, F6AFW5)
  gamma-L-glutamyl-L-cysteine + glycine + ATP = glutathione + ADP + phosphate + H(+) [RHEA:13557]
